Oxidoreductases: acting on a peroxide as acceptor (EC 1.11) in the metabolic network rhea_THEAC of Thermoplasma acidophilum (strain ATCC 25905 / DSM 1728 / JCM 9062 / NBRC 15155 / AMRC-C165)

- thioredoxin-dependent peroxiredoxin: [thioredoxin]-dithiol + a hydroperoxide <=> [thioredoxin]-disulfide + an alcohol + H2O [generic compartment 1]. Genes: Ta0473 or Ta0954. EC 1.11.1.24
